Organism: Hordeum vulgare
Source: MapMan bin assignment (PLAZA 5.0)

Genes assigned to this bin (1):
- Horvu_MOREX_2H01G366300

MapMan bin: Photosynthesis > photophosphorylation > photosystem II > PS-II complex > oxygen-evolving center (OEC) extrinsic components > component OEC23/PsbP
Identifier: 1.1.1.2.2.2
Parent bin: Photosynthesis > photophosphorylation > photosystem II > PS-II complex > oxygen-evolving center (OEC) extrinsic components
